Tricarboxylic acid cycle in Trichophyton interdigitale MR816

Class: Carbohydrate metabolism. Proteins placed by automatic annotation (unreviewed entries).

Sub-pathway: succinate from succinyl-CoA (ligase route)
Step 1 of 1: succinate--CoA ligase (ADP-forming) (EC 6.2.1.5). Genes: H109_03061 (A0A059JB62), H109_02197 (A0A059JDM5)
  succinate + ATP + CoA = succinyl-CoA + ADP + phosphate [RHEA:17661]

Sub-pathway: fumarate from succinate (eukaryal route)
Step 1 of 1: succinate dehydrogenase (EC 1.3.5.1). Genes: H109_04784 (A0A059J623), H109_01362 (A0A059JGH0)
  a quinone + succinate = fumarate + a quinol [RHEA:40523]

Not placed at a step:
Other members. Genes: H109_02197 (A0A059JDN0)
